Gluconeogenesis in Corynebacterium pelargi

Class: Carbohydrate biosynthesis. Proteins placed by automatic annotation (unreviewed entries).

Member: phosphoenolpyruvate carboxykinase (GTP) (EC 4.1.1.32). Genes: pckG (CPELA_01030, A0A410W6P9)
  oxaloacetate + GTP = phosphoenolpyruvate + GDP + CO2 [RHEA:10388]
Member: fructose-bisphosphatase (EC 3.1.3.11). Genes: glpX (CPELA_07165, A0A410W9S6)
  beta-D-fructose 1,6-bisphosphate + H2O = beta-D-fructose 6-phosphate + phosphate [RHEA:11064]
Member: glucose-6-phosphate isomerase (EC 5.3.1.9). Genes: pgi (CPELA_07695, A0A410WA29)
  alpha-D-glucose 6-phosphate = beta-D-fructose 6-phosphate [RHEA:11816]
Member: triose-phosphate isomerase (EC 5.3.1.1). Genes: tpiA (CPELA_05270, A0A410W8P7)
  D-glyceraldehyde 3-phosphate = dihydroxyacetone phosphate [RHEA:18585]
Member: pyruvate carboxylase (EC 6.4.1.1). Genes: cfiB (CPELA_08560, A0A410WAI7)
  hydrogencarbonate + pyruvate + ATP = oxaloacetate + ADP + phosphate + H(+) [RHEA:20844]
